EMBL GEMs Shewanella colwelliana ATCC 39565: Transport
Organism: Shewanella colwelliana ATCC 39565
57 reactions and 47 genes.
The model file names no subsystems; reactions are grouped by the subsystem or pathway that their identifiers have in BiGG, VMH, KEGG or MetaCyc, so a group may be only a fragment of its pathway.

reaction | equation | compartment | EC | gene rule | PMID
2PGLYCt6: 2 Phosphoglycolate transport inout via proton symport | H+ [extracellular space] + 2-Phosphoglycolate [extracellular space] <=> 2-Phosphoglycolate [cytosol] + H+ [cytosol] | several | - | - | -
4HTHRtex: 4-hydroxy-L-threonine transport | 4-Hydroxy-L-threonine [extracellular space] <=> 4-Hydroxy-L-threonine [periplasm] | several | - | WP_028765145.1 or WP_028765533.1 | -
ACGApts: N-Acetyl-D-glucosamine transport via PEP:Pyr PTS | Phosphoenolpyruvate [cytosol] + N-Acetyl-D-glucosamine [extracellular space] => N-Acetyl-D-glucosamine 6-phosphate [cytosol] + Pyruvate [cytosol] | several | - | AC55FV_RS10520 and WP_028761949.1 and WP_028761950.1 and WP_081730711.1 | -
ADNt2: Adenosine transport in via proton symport | Adenosine [extracellular space] + H+ [extracellular space] => Adenosine [cytosol] + H+ [cytosol] | several | - | WP_028763261.1 | -
ASPt2r: L aspartate reversible transport via proton symport | L-Aspartate [extracellular space] + H+ [extracellular space] <=> L-Aspartate [cytosol] + H+ [cytosol] | several | - | WP_028763153.1 | -
CD2t4: Cadminum transport out via antiport | Cadmium [cytosol] + H+ [extracellular space] + Potassium [extracellular space] => H+ [cytosol] + Potassium [cytosol] + Cadmium [extracellular space] | several | - | - | -
CITt11: Citrate transport in via Mn complex | Citrate [extracellular space] + H+ [extracellular space] + Mn2+ [extracellular space] => Citrate [cytosol] + H+ [cytosol] + Mn2+ [cytosol] | several | - | - | -
CITt15: Citrate transport in via Zn complex | Citrate [extracellular space] + H+ [extracellular space] + Zinc [extracellular space] => Citrate [cytosol] + H+ [cytosol] + Zinc [cytosol] | several | - | - | -
COBALTt5: Cobalt (Co+2) transport via diffusion (extracellular to cytoplasm) | Co2+ [cytosol] <=> Co2+ [extracellular space] | several | - | WP_028762469.1 | -
CYSGLYt2ir: Cys Gly transport in via symport | Cys-Gly [extracellular space] + H+ [extracellular space] => Cys-Gly [cytosol] + H+ [cytosol] | several | - | - | -
CYTDt2: Cytidine transport in via proton symport | Cytidine [extracellular space] + H+ [extracellular space] => Cytidine [cytosol] + H+ [cytosol] | several | - | WP_028763261.1 | -
DALAt2r: D-alanine transport via proton symport | D-Alanine [extracellular space] + H+ [extracellular space] <=> D-Alanine [cytosol] + H+ [cytosol] | several | - | WP_028762643.1 or WP_037428027.1 | -
DEXTRINt2: Dextrin transport in via proton symport | H+ [extracellular space] + Dextrin [extracellular space] => H+ [cytosol] + Dextrin [cytosol] | several | - | - | -
DSERt2: D-serine transport via proton symport | H+ [extracellular space] + D-Serine [extracellular space] <=> H+ [cytosol] + D-Serine [cytosol] | several | - | WP_028762643.1 | -
FE2abc: Iron (II) transport via ABC system | ATP [cytosol] + H2O [cytosol] + Fe2+ [extracellular space] => ADP [cytosol] + Fe2+ [cytosol] + H+ [cytosol] + Phosphate [cytosol] | several | - | WP_028763581.1 | -
FEDCabc: Iron  III  dicitrate transport via ABC system | ATP [cytosol] + H2O [cytosol] + 2 Citrate [extracellular space] + Fe3+ [extracellular space] => ADP [cytosol] + 2 Citrate [cytosol] + Fe3+ [cytosol] + H+ [cytosol] + Phosphate [cytosol] | several | - | WP_028764281.1 | -
FRUpts: D-fructose transport via PEP:Pyr PTS | Phosphoenolpyruvate [cytosol] + D-Fructose [extracellular space] => D-Fructose 1-phosphate [cytosol] + Pyruvate [cytosol] | several | - | ptsN | -
FUMt2r: Fumarate reversible transport via symport | Fumarate [extracellular space] + H+ [extracellular space] <=> Fumarate [cytosol] + H+ [cytosol] | several | - | WP_028763153.1 | -
GALt2: D galactose transport in via proton symport | D-Galactose [extracellular space] + H+ [extracellular space] => D-Galactose [cytosol] + H+ [cytosol] | several | - | WP_028765148.1 | -
GLCpts: D-glucose transport via PEP:Pyr PTS | Phosphoenolpyruvate [cytosol] + D-Glucose [extracellular space] => D-Glucose 6-phosphate [cytosol] + Pyruvate [cytosol] | several | - | AC55FV_RS10520 and WP_028761949.1 and WP_028761950.1 and WP_081730711.1 | -
GLUt2r: L glutamate transport via proton symport  reversible | L-Glutamate [extracellular space] + H+ [extracellular space] <=> L-Glutamate [cytosol] + H+ [cytosol] | several | - | WP_028763153.1 | -
GLUt4: Na+/glutamate symport | L-Glutamate [extracellular space] + Sodium [extracellular space] => L-Glutamate [cytosol] + Sodium [cytosol] | several | - | WP_028763153.1 or WP_028763376.1 | -
GLYBt2r: Glycine betaine transport via proton symport, reversible | Glycine betaine [extracellular space] + H+ [extracellular space] <=> Glycine betaine [cytosol] + H+ [cytosol] | several | - | AC55FV_RS00735 | -
HDCAt2: Hexadecanoate transport via proton symport | H+ [extracellular space] + Hexadecanoate (n-C16:0) [extracellular space] => H+ [cytosol] + Hexadecanoate (n-C16:0) [cytosol] | several | - | WP_028765469.1 | -
HDCAt2pp: Hexadecanoate transport via proton symport | H+ [periplasm] + Hexadecanoate (n-C16:0) [periplasm] => H+ [cytosol] + Hexadecanoate (n-C16:0) [cytosol] | several | - | WP_028764825.1 or WP_028764889.1 or WP_028765469.1 | -
HGt: Mercury transport | Hg2+ [extracellular space] <=> Hg2+ [cytosol] | several | - | - | -
ILEt2r: L isoleucine reversible transport via proton symport | H+ [extracellular space] + L-Isoleucine [extracellular space] <=> H+ [cytosol] + L-Isoleucine [cytosol] | several | - | WP_028763187.1 | -
INSTt2: Inositol transport in via proton symport | H+ [extracellular space] + Myo-Inositol [extracellular space] <=> H+ [cytosol] + Myo-Inositol [cytosol] | several | - | - | -
Kt1: Potassium transport via uniport (facilitated diffusion) | Potassium [extracellular space] => Potassium [cytosol] | several | - | WP_028764044.1 | -
LEUt2r: L leucine reversible transport via proton symport | H+ [extracellular space] + L-Leucine [extracellular space] <=> H+ [cytosol] + L-Leucine [cytosol] | several | - | WP_028763187.1 | -
LEUt4rpp: L-leucine transport in via sodium symport | L-Leucine [periplasm] + Sodium [periplasm] <=> L-Leucine [cytosol] + Sodium [cytosol] | several | - | WP_028763187.1 | -
LYSt3r: L lysine transport out via proton antiport reversible | L-Lysine [cytosol] + H+ [extracellular space] => H+ [cytosol] + L-Lysine [extracellular space] | several | - | WP_037428253.1 | -
MALt10: Malate HNa lactate antiporter | L-Lactate [cytosol] + Sodium [cytosol] + 2 H+ [extracellular space] + L-Malate [extracellular space] => 2 H+ [cytosol] + L-Malate [cytosol] + L-Lactate [extracellular space] + Sodium [extracellular space] | several | - | WP_028762491.1 | -
MALt2r: L malate reversible transport via proton symport | H+ [extracellular space] + L-Malate [extracellular space] <=> H+ [cytosol] + L-Malate [cytosol] | several | - | WP_028763153.1 | -
MALTabc: Maltose transport via ABC system | ATP [cytosol] + H2O [cytosol] + Maltose [extracellular space] => ADP [cytosol] + H+ [cytosol] + Maltose [cytosol] + Phosphate [cytosol] | several | 3.6.3.19 | - | -
MALTTRabc: Maltotriose transport via ABC system | ATP [cytosol] + H2O [cytosol] + Maltotriose [extracellular space] => ADP [cytosol] + H+ [cytosol] + Maltotriose [cytosol] + Phosphate [cytosol] | several | 3.6.3 | - | -
MGt5: Magnesium transport in/out via permease (no H+) | Magnesium [extracellular space] => Magnesium [cytosol] | several | - | WP_028762469.1 or WP_028762611.1 | -
NADHNQR: NADH: quinone oxidoreductas, NQR-type | 4 H+ [cytosol] + Sodium [cytosol] + Nicotinamide adenine dinucleotide - reduced [cytosol] + Ubiquinone-8 [cytosol] => Nicotinamide adenine dinucleotide [cytosol] + Ubiquinol-8 [cytosol] + 3 H+ [periplasm] + Sodium [periplasm] | several | - | WP_028763934.1 and nqrE and AC55FV_RS06260 and WP_028763937.1 and WP_028763938.1 and WP_028763939.1 | -
NAt3_2: Sodium proton antiporter (H:NA is 2) | Sodium [cytosol] + 2 H+ [extracellular space] => 2 H+ [cytosol] + Sodium [extracellular space] | several | - | WP_028762733.1 or WP_028764068.1 | -
NH4tpp_1: Ammonia ireversible transport (periplasm) | H+ [periplasm] + Ammonium [periplasm] => H+ [cytosol] + Ammonium [cytosol] | several | - | WP_028762410.1 | -
NIabc: Nickel transport via ABC system | ATP [cytosol] + H2O [cytosol] + Nickel [extracellular space] => ADP [cytosol] + H+ [cytosol] + Nickel [cytosol] + Phosphate [cytosol] | several | 3.6.3.24 | - | -
NO2t2r: Nitrite transport in via proton symport, reversible | H+ [extracellular space] + Nitrite [extracellular space] <=> H+ [cytosol] + Nitrite [cytosol] | several | - | - | -
OCDCAt2: Octadecanoate transport via proton symport | H+ [extracellular space] + Octadecanoate (n-C18:0) [extracellular space] => H+ [cytosol] + Octadecanoate (n-C18:0) [cytosol] | several | - | WP_028765469.1 | -
OCDCAt2pp: Octadecanoate transport via proton symport | H+ [periplasm] + Octadecanoate (n-C18:0) [periplasm] => H+ [cytosol] + Octadecanoate (n-C18:0) [cytosol] | several | - | AC55FV_RS14050 | -
OCDCEAt2pp: Octadecenoate transport via proton symport | H+ [periplasm] + Octadecenoate (n-C18:1) [periplasm] => H+ [cytosol] + Octadecenoate (n-C18:1) [cytosol] | several | - | AC55FV_RS14050 | -
RNF: Ferredoxin:NAD oxidoreductase ( 2 protons traslocation) | 3 H+ [cytosol] + Nicotinamide adenine dinucleotide [cytosol] + Ferredoxin (reduced form 4:2) [cytosol] => Nicotinamide adenine dinucleotide - reduced [cytosol] + 2 H+ [extracellular space] + Ferredoxin (oxidized form 4:2) [cytosol] | several | - | WP_028765024.1 and WP_028765025.1 and WP_028765026.1 and WP_028765027.1 and WP_028765028.1 and rsxA | -
SERt2r: L serine reversible transport via proton symport | H+ [extracellular space] + L-Serine [extracellular space] <=> H+ [cytosol] + L-Serine [cytosol] | several | - | WP_028763149.1 | -
SO4t2: Sulfate transport in via proton symport | H+ [extracellular space] + Sulfate [extracellular space] => H+ [cytosol] + Sulfate [cytosol] | several | - | WP_028764829.1 | -
St: Sulfur diffusion | Sulfur [extracellular space] <=> Sulfur [cytosol] | several | - | none (spontaneous) | -
THMDt2: Thymidine transport in via proton symport | H+ [extracellular space] + Thymidine [extracellular space] => H+ [cytosol] + Thymidine [cytosol] | several | - | WP_028763261.1 | -
TRPt2r: L tryptophan reversible transport via proton symport | H+ [extracellular space] + L-Tryptophan [extracellular space] <=> H+ [cytosol] + L-Tryptophan [cytosol] | several | - | WP_028762977.1 | -
TTDCAt2: Tetradecanoate transport via proton symport | H+ [extracellular space] + Tetradecanoate (n-C14:0) [extracellular space] => H+ [cytosol] + Tetradecanoate (n-C14:0) [cytosol] | several | - | WP_028765469.1 | -
TYRt2r: L tyrosine reversible transport via proton symport | H+ [extracellular space] + L-Tyrosine [extracellular space] <=> H+ [cytosol] + L-Tyrosine [cytosol] | several | - | WP_028763728.1 | -
URAt2: Uracil transport in via proton symport | H+ [extracellular space] + Uracil [extracellular space] => H+ [cytosol] + Uracil [cytosol] | several | - | WP_028761978.1 | -
VALt2r: L valine reversible transport via proton symport | H+ [extracellular space] + L-Valine [extracellular space] <=> H+ [cytosol] + L-Valine [cytosol] | several | - | WP_028763187.1 | -
FORt2: Formate transport in via proton symport | Formate [extracellular space] + H+ [extracellular space] => Formate [cytosol] + H+ [cytosol] | several | - | WP_028765425.1 | -
FORti: Formate transport via diffusion | Formate [cytosol] => Formate [extracellular space] | several | - | WP_028765425.1 | -

Genes: WP_028765145.1, WP_028765533.1, AC55FV_RS10520, WP_028761949.1, WP_028761950.1, WP_081730711.1, WP_028763261.1, WP_028763153.1, WP_028762469.1, WP_028762643.1, WP_037428027.1, WP_028763581.1, WP_028764281.1, WP_028765425.1, ptsN, WP_028765148.1, WP_028763376.1, AC55FV_RS00735, WP_028765469.1, WP_028764825.1, WP_028764889.1, WP_028763187.1, WP_028764044.1, WP_037428253.1, WP_028762491.1, WP_028762611.1, WP_028763934.1, nqrE, AC55FV_RS06260, WP_028763937.1, WP_028763938.1, WP_028763939.1, WP_028762733.1, WP_028764068.1, WP_028762410.1, AC55FV_RS14050, WP_028765024.1, WP_028765025.1, WP_028765026.1, WP_028765027.1, WP_028765028.1, rsxA, WP_028763149.1, WP_028764829.1, WP_028762977.1, WP_028763728.1, WP_028761978.1